Ligand: AT2G46930
Organism: Arabidopsis thaliana

Receptors in cell-cell communication lists:
SCAMP3 (Secretory carrier-associated membrane protein 1): listed by PlantPhoneDB; from STRING